L-proline biosynthesis in Owenia fusiformis

Class: Amino-acid biosynthesis. Proteins placed by automatic annotation (unreviewed entries).

Sub-pathway: L-proline from L-glutamate 5-semialdehyde
Step 1 of 1: pyrroline-5-carboxylate reductase (EC 1.5.1.2). Genes: OFUS_LOCUS507 (A0A8J1UVA4)
  L-proline + NADP(+) = (S)-1-pyrroline-5-carboxylate + NADPH + 2 H(+) [RHEA:14109]
  L-proline + NAD(+) = (S)-1-pyrroline-5-carboxylate + NADH + 2 H(+) [RHEA:14105]
